MapMan bin: Cell cycle organisation > mitosis and meiosis > chromatin condensation > condensin II complex > component CAP-G2
Species: Trifolium pratense
Database: MapMan bin assignment (PLAZA 5.0)
Identifier: 13.3.1.3.2
Parent bin: Cell cycle organisation > mitosis and meiosis > chromatin condensation > condensin II complex

Genes assigned to this bin (1):
- TPR.G34847
